Nitrate reduction (assimilation) in Cohnella xylanilytica

Class: Nitrogen metabolism. Proteins placed by automatic annotation (unreviewed entries).

Other members. Genes: H7B90_18430 (A0A841U0N5)
